# Glycosphingolipid biosynthesis - lacto and neolacto series - Syngnathoides biaculeatus (alligator pipefish)
KEGG pathway sbia00601
Organism: Syngnathoides biaculeatus (alligator pipefish) (Eukaryotes > Animals > Fishes > other Teleostei)
Genes are placed on KEGG's reference pathway by orthology. The organism may not use every step.
Class: Metabolism > Glycan biosynthesis and metabolism

## Glycosphingolipid biosynthesis, lacto-series, LacCer => Lc4Cer (module M00070, complete in this genome)
1. Lactosylceramide => Lc3Cer. UDP-N-acetyl-D-glucosamine + Lactosylceramide <=> UDP + Lc3Cer (R05971, EC 2.4.1.206). Catalysed by beta-1,3-N-acetylglucosaminyltransferase 5: b3gnt5b (133510804).
2. Lc3Cer => Lc4Cer. UDP-D-galactose + Lc3Cer <=> UDP + Lc4Cer (R06006, EC 2.4.1.86). Catalysed by beta-1,3-galactosyltransferase 1: 133491093, b3galt1b (133512609); beta-1,3-galactosyltransferase 2: 133505878, 133506626, 133510980.

## Further reactions
- Lc3Cer => Paragloboside. UDP-D-galactose + Lc3Cer <=> UDP + Paragloboside (R05977, EC 2.4.1.275, 2.4.1.-). Catalysed by beta-1,4-galactosyltransferase 1: 133493033, b4galt1l (133508416); beta-1,4-galactosyltransferase 2: b4galt2 (133511168); beta-1,4-galactosyltransferase 3: b4galt3 (133496638), si:dkey-199f5.8 (133500951), 133509909; beta-1,4-galactosyltransferase 4: 133491369.
- Lc4Cer => 3'-isoLM1. CMP-N-acetylneuraminate + Lc4Cer <=> CMP + 3'-isoLM1 (R06153, EC 2.4.3.6). Catalysed by N-acetyllactosaminide alpha-2,3-sialyltransferase (sialyltransferase 6): st3gal3b (133510511); beta-galactoside alpha-2,3-sialyltransferase (sialyltransferase 4C): st3gal4 (133505308).
- Paragloboside => nLc5Cer. UDP-N-acetyl-D-glucosamine + Paragloboside <=> UDP + nLc5Cer (R05975, EC 2.4.1.149). Catalysed by N-acetyllactosaminide beta-1,3-N-acetylglucosaminyltransferase: si:dkey-175m17.6 (133491222), b3gnt2a (133506648), 133508871, b3gnt2b (133510052); beta-1,3-N-acetylglucosaminyltransferase 3: 133503367.
- nLc5Cer => nLc6Cer. UDP-D-galactose + nLc5Cer <=> UDP + nLc6Cer (R06033, EC 2.4.1.-). Catalysed by beta-1,4-galactosyltransferase 1: 133493033, b4galt1l; beta-1,4-galactosyltransferase 3: b4galt3, si:dkey-199f5.8, 133509909; beta-1,4-galactosyltransferase 4: 133491369.
- nLc6Cer => nLc7Cer. UDP-N-acetyl-D-glucosamine + nLc6Cer <=> UDP + nLc7Cer (R05974, EC 2.4.1.149). Catalysed by N-acetyllactosaminide beta-1,3-N-acetylglucosaminyltransferase: si:dkey-175m17.6, b3gnt2a, 133508871, b3gnt2b; beta-1,3-N-acetylglucosaminyltransferase 3: 133503367.
- VI2Fuc-nLc6 => (Gal)3 (Glc)1 (GlcNAc)2 (LFuc)2 (Cer)1. GDP-L-fucose + VI2Fuc-nLc6 <=> GDP + G00081 (R06076, EC 2.4.1.152). Catalysed by 4-galactosyl-N-acetylglucosaminide 3-alpha-L-fucosyltransferase: 133513682.
- (Gal)3 (Glc)1 (GlcNAc)2 (LFuc)2 (Cer)1 => Trifucosyl Lewis y. GDP-L-fucose + G00081 <=> GDP + Trifucosyl Lewis y (R06227, EC 2.4.1.152). Catalysed by 4-galactosyl-N-acetylglucosaminide 3-alpha-L-fucosyltransferase: 133513682.
- nLc6Cer => V3Fuc-nLc6Cer. GDP-L-fucose + nLc6Cer <=> GDP + V3Fuc-nLc6Cer (R06038, EC 2.4.1.152). Catalysed by 4-galactosyl-N-acetylglucosaminide 3-alpha-L-fucosyltransferase: 133513682.
- V3Fuc-nLc6Cer => V3Fuc,III3Fuc-nLc6Cer. GDP-L-fucose + V3Fuc-nLc6Cer <=> GDP + V3Fuc,III3Fuc-nLc6Cer (R06221, EC 2.4.1.152). Catalysed by 4-galactosyl-N-acetylglucosaminide 3-alpha-L-fucosyltransferase: 133513682.
- nLc6Cer => III3Fuc-nLc6Cer. GDP-L-fucose + nLc6Cer <=> GDP + III3Fuc-nLc6Cer (R06230, EC 2.4.1.152). Catalysed by 4-galactosyl-N-acetylglucosaminide 3-alpha-L-fucosyltransferase: 133513682.
- IV2Fuc-nLc4Cer => III3,IV2Fuc-nLc4Cer. GDP-L-fucose + IV2Fuc-nLc4Cer <=> GDP + III3,IV2Fuc-nLc4Cer (R06095, EC 2.4.1.152). Catalysed by 4-galactosyl-N-acetylglucosaminide 3-alpha-L-fucosyltransferase: 133513682.
- Paragloboside => III3Fuc-nLc4Cer. GDP-L-fucose + Paragloboside <=> GDP + III3Fuc-nLc4Cer (R06025, EC 2.4.1.152). Catalysed by 4-galactosyl-N-acetylglucosaminide 3-alpha-L-fucosyltransferase: 133513682.
- Sialyl-3-paragloboside => 3',8'-LD1. CMP-N-acetylneuraminate + Sialyl-3-paragloboside <=> CMP + 3',8'-LD1 (R06032, EC 2.4.3.8). Catalysed by alpha-N-acetylneuraminate alpha-2,8-sialyltransferase (sialyltransferase 8A): st8sia1 (133493589).
- Sialyl-3-paragloboside => IV3NeuAc,III3Fuc-nLc4Cer. GDP-L-fucose + Sialyl-3-paragloboside <=> GDP + IV3NeuAc,III3Fuc-nLc4Cer (R06075, EC 2.4.1.-). Catalysed by galactoside alpha-1,3-fucosyltransferase 7: fut7 (133490567).
- nLc8Cer => (Gal)4 (Glc)1 (GlcNAc)3 (LFuc)1 (Cer)1. GDP-L-fucose + nLc8Cer <=> GDP + G00084 (R06039, EC 2.4.1.152). Catalysed by 4-galactosyl-N-acetylglucosaminide 3-alpha-L-fucosyltransferase: 133513682.
- (Gal)4 (Glc)1 (GlcNAc)3 (LFuc)1 (Cer)1 => (Gal)4 (Glc)1 (GlcNAc)3 (LFuc)2 (Cer)1. GDP-L-fucose + G00084 <=> GDP + G00085 (R06222, EC 2.4.1.152). Catalysed by 4-galactosyl-N-acetylglucosaminide 3-alpha-L-fucosyltransferase: 133513682.
- (Gal)4 (Glc)1 (GlcNAc)3 (LFuc)2 (Cer)1 => (Gal)4 (Glc)1 (GlcNAc)3 (LFuc)3 (Cer)1. GDP-L-fucose + G00085 <=> GDP + G00086 (R06224, EC 2.4.1.152). Catalysed by 4-galactosyl-N-acetylglucosaminide 3-alpha-L-fucosyltransferase: 133513682.

## Modules complete in this genome
- Glycosphingolipid biosynthesis, lacto-series, LacCer => Lc4Cer (M00070)
- Glycosphingolipid biosynthesis, neolacto-series, LacCer => nLc4Cer (M00071)
